Fatty acid activation in Frankia inefficax EuI1c
Subsystem of EMBL GEMs Frankia inefficax EuI1c, a genome-scale metabolic model of Frankia inefficax EuI1c. It holds 6 reactions and 8 genes.
The model file names no subsystems; reactions are grouped by the subsystem or pathway that their identifiers have in BiGG, VMH, KEGG or MetaCyc, so a group may be only a fragment of its pathway.

1. Fatty acid  CoA ligase  hexadecanoate, EC 6.2.1.3
   ATP + CoA + Hexadecanoate (n-C16:0) → AMP + Palmitoyl-CoA (n-C16:0CoA) + Diphosphate  (cytosol)
   Genes: WP_013422988.1 or WP_013423787.1 or WP_013424464.1 or WP_013425230.1 or WP_013425494.1 or WP_013425871.1 or WP_013426432.1 or WP_013427841.1

2. Fatty acid  CoA ligase  hexadecenoate
   ATP + CoA + Hexadecenoate (n-C16:1) → AMP + Hexadecenoyl-CoA (n-C16:1CoA) + Diphosphate  (cytosol)
   Genes: WP_013424464.1 or WP_013425494.1 or WP_013425871.1 or WP_013426432.1 or WP_013427841.1

3. Fatty acid  CoA ligase  octadecanoate, EC 6.2.1.3
   ATP + CoA + Octadecanoate (n-C18:0) → AMP + Diphosphate + Stearoyl-CoA (n-C18:0CoA)  (cytosol)
   Genes: WP_013425494.1

4. Fatty acid  CoA ligase  octadecenoate
   ATP + CoA + Octadecenoate (n-C18:1) → AMP + Octadecenoyl-CoA (n-C18:1CoA) + Diphosphate  (cytosol)
   Genes: WP_013424464.1 or WP_013425494.1 or WP_013425871.1 or WP_013426432.1 or WP_013427841.1

5. Fatty-acid--CoA ligase
   ATP + CoA + Arachidic acid → AMP + Diphosphate + Arachidyl coenzyme A  (cytosol)
   Genes: WP_013425494.1

6. Fatty-acid--CoA ligase (octanoate), EC 6.2.1.3
   ATP + CoA + Octanoate (n-C8:0) → AMP + Octanoyl-CoA (n-C8:0CoA) + Diphosphate  (cytosol)
   Genes: WP_013423787.1 or WP_013425494.1

Genes: WP_013422988.1, WP_013423787.1, WP_013424464.1, WP_013425230.1, WP_013425494.1, WP_013425871.1, WP_013426432.1, WP_013427841.1